# Cytoskeleton organisation > actin and tubulin folding > Prefoldin co-chaperone complex > component PFD2

Organism: Punica granatum
Source: MapMan bin assignment (PLAZA 5.0)

Genes assigned to this bin (1):
- PGR004G2612

Identifier: 20.3.2.2
Parent bin: Cytoskeleton organisation > actin and tubulin folding > Prefoldin co-chaperone complex
